# Multi-process regulation > phosphatidylinositol and inositol phosphate system > biosynthesis > phosphatidylinositol kinase activities > phosphatidylinositol 3,5-bisphosphate biosynthesis scaffold protein (VAC14)

Organism: Oropetium thomaeum
Source: MapMan bin assignment (PLAZA 5.0)

Genes assigned to this bin (1):
- Ot_Chr4_g00547

Identifier: 27.5.1.4.5
Parent bin: Multi-process regulation > phosphatidylinositol and inositol phosphate system > biosynthesis > phosphatidylinositol kinase activities
